Sulfur metabolism in Candidatus Methanomethylophilus alvus / Methanoculleus sp. CAG:1088 (metagenomic species pangenome msp_1018)
Subsystem of Gut microbiome atlas model msp_1018, a genome-scale metabolic model of Candidatus Methanomethylophilus alvus / Methanoculleus sp. CAG:1088 (metagenomic species pangenome msp_1018). It holds 5 reactions.
The model file names no subsystems; reactions are grouped by the subsystem or pathway that their identifiers have in BiGG, VMH, KEGG or MetaCyc, so a group may be only a fragment of its pathway.

reaction | equation | compartment | EC | gene rule | PMID
3'-Phospho-5'-adenylyl sulfate 3'(2')-phosphohydrolase | H2O + 3-phosphoadenylylsulfate → Phosphate + H+ + APS | cytosol | 3.1.3.7 | - | -
Sulfur:oxygen oxidoreductase | H2O + O2 + S → H+ + Sulfite | cytosol | 1.13.11.18 | - | -
L-Homocysteine hydrogen-sulfide-lyase (deaminating) | H2O + Homocysteine → NH3 + 2-Oxobutyrate + H2S | cytosol | 4.4.1.2 | - | -
thiosulfate:6-decylubiquinone oxidoreductase | 2 H+ + 2 H2S2O3 + Decylubiquinone ⇌ Tetrathionate + Decylubiquinol | cytosol | 1.8.5.2 | - | -
adenosine 3',5'-bisphosphate,sulfite:oxidized-thioredoxin oxidoreductase | 3-phosphoadenylylsulfate + trdrd → Adenosine 3-5-bisphosphate + Sulfite + trdox | cytosol | 1.8.4.8 | - | -